EMBL GEMs Allokutzneria albata DSM 44149: Other Amino Acid Metabolism
Organism: Allokutzneria albata DSM 44149
4 reactions and 4 genes.
The model file names no subsystems; reactions are grouped by the subsystem or pathway that their identifiers have in BiGG, VMH, KEGG or MetaCyc, so a group may be only a fragment of its pathway.

- Choline + NAD+ => Betaine aldehyde + H+ + NADH in the cytosol. Choline dehydrogenase (EC 1.1.1.1), encoded by WP_081900249.1 or WP_081900585.1.
- D-Alanine + H2O + O2 => Hydrogen peroxide + Ammonium + Pyruvate in the cytosol. D amino acid oxidase (EC 1.4.3.3), encoded by WP_030428986.1.
- L-Alanine + Reduced glutathione => Cys-Gly + 5 L Glutamyl L alanine in the cytosol. G glutamyltransferase (EC 2.3.2.2), encoded by WP_030427936.1.
- H+ + Ammonium hydroxide <=> H2O + Ammonium in the cytosol. NH4OH dissociation, no gene assigned.